MapMan bin: Chromatin organisation > DNA methylation > RNA-directed DNA methylation (RdDM) pathway > downstream SUVH-DNAJ methylation reader complex > methylated DNA binding component SUVH1/3
Species: Setaria viridis
Database: MapMan bin assignment (PLAZA 5.0)
Identifier: 12.5.1.16.1
Parent bin: Chromatin organisation > DNA methylation > RNA-directed DNA methylation (RdDM) pathway > downstream SUVH-DNAJ methylation reader complex

Genes assigned to this bin (6):
- LOC117843761 (histone-lysine N-methyltransferase, H3 lysine-9 specific SUVH3)
- LOC117851027 (histone-lysine N-methyltransferase, H3 lysine-9 specific SUVH1)
- LOC117852374 (histone-lysine N-methyltransferase, H3 lysine-9 specific SUVH1)
- LOC117857961 (histone-lysine N-methyltransferase, H3 lysine-9 specific SUVH3)
- LOC117865977 (histone-lysine N-methyltransferase, H3 lysine-9 specific SUVH1)
- LOC117866259 (histone-lysine N-methyltransferase, H3 lysine-9 specific SUVH1)
